MapMan bin: Protein biosynthesis > ribosome biogenesis > rRNA biosynthesis > post-transcriptional rRNA modification > pseudouridylation > rRNA pseudouridine synthase (RsuA)
Species: Zostera marina
Database: MapMan bin assignment (PLAZA 5.0)
Identifier: 17.1.1.2.2.2
Parent bin: Protein biosynthesis > ribosome biogenesis > rRNA biosynthesis > post-transcriptional rRNA modification > pseudouridylation

Genes assigned to this bin (1):
- Zosma03g16070
